Oxidative phosphorylation in Nocardioides marinus

Class: Energy metabolism. Proteins placed by automatic annotation (unreviewed entries).

Member: cytochrome-c oxidase (EC 7.1.1.9). Genes: BKA05_002177 (A0A7Y9YG36)
  4 Fe(II)-[cytochrome c] + O2 + 8 H(+)(in) = 4 Fe(III)-[cytochrome c] + 2 H2O + 4 H(+)(out) [RHEA:11436]
